A KEGG organism pathway
Organism: Serinus canaria (common canary) (Eukaryotes > Animals > Birds > Passeriformes)
Derived from the reference map by orthology, which does not show that the pathway is active here.

[Genes]
TYRO3 (103826657): tyrosine-protein kinase receptor TYRO3 isoform X1 [K05116; EC 2.7.10.1]
115484528: hepatic lectin-like [K06563]
PHB1 (103821809): prohibitin [K17080]
MXRA8 (103820791): matrix remodeling-associated protein 8 [K24402]

Name of this pathway: Virion - Flavivirus and Alphavirus - Serinus canaria (common canary)
KEGG pathway scan03264
Class: Genetic Information Processing > Information processing in viruses
